# Aminobenzoate degradation - Bradyrhizobium sediminis
KEGG pathway bsei00627
Organism: Bradyrhizobium sediminis (Prokaryotes > Bacteria > Alphaproteobacteria > Bradyrhizobium)
Projected from a reference pathway through KEGG orthologs, so not all of it need apply to this organism.
Only part of this genome's gene assignments is listed here.
Class: Metabolism > Xenobiotics biodegradation and metabolism

Reactions
* Benzoyl phosphate => Benzoate. Benzoyl phosphate + H2O <=> Benzoate + Orthophosphate (R01421, EC 3.6.1.7). Catalysed by acylphosphatase: KMZ68_16215.
* Vanillate => 3,4-Dihydroxybenzoate. Vanillate + Oxygen + NADH + H+ <=> 3,4-Dihydroxybenzoate + NAD+ + H2O + Formaldehyde (R05274, EC 1.14.13.82). Catalysed by vanillate monooxygenase ferredoxin subunit: KMZ68_01215.
* 3,4-Dihydroxybenzoate => 4-Carboxy-2-hydroxymuconate semialdehyde. 3,4-Dihydroxybenzoate + Oxygen <=> 4-Carboxy-2-hydroxymuconate semialdehyde (R01632, EC 1.13.11.8). Catalysed by protocatechuate 4,5-dioxygenase, alpha chain: KMZ68_25395, ligA (KMZ68_25435); protocatechuate 4,5-dioxygenase, beta chain: KMZ68_25430.
* (S)-Mandelate <=> (R)-Mandelate (R03791, EC 5.1.2.2). Catalysed by mandelate racemase: KMZ68_15185.
* Crotonoyl-CoA => (S)-3-Hydroxybutanoyl-CoA. (S)-3-Hydroxybutanoyl-CoA <=> Crotonoyl-CoA + H2O (R03026, EC 4.2.1.17). Catalysed by enoyl-CoA hydratase: KMZ68_09895.
* Thiobenzamide => Thiobenzamide S-oxide. Thiobenzamide + Oxygen + NADPH + H+ <=> Thiobenzamide S-oxide + NADP+ + H2O (R07836, EC 1.14.13.-). Catalysed by monooxygenase: KMZ68_18750.
* Thiobenzamide S-oxide => Thiobenzamide S,S-dioxide. Thiobenzamide S-oxide + NADPH + H+ + Oxygen <=> Thiobenzamide S,S-dioxide + NADP+ + H2O (R07837, EC 1.14.13.-). Catalysed by monooxygenase: KMZ68_18750.
* Benzonitrile => Benzamide. Benzonitrile + H2O <=> Benzamide (R05596, EC 4.2.1.84). Catalysed by nitrile hydratase subunit alpha: nthA (KMZ68_13660); nitrile hydratase subunit beta: nthB (KMZ68_13655).
* Benzamide => Benzoate. Benzamide + H2O <=> Benzoate + Ammonia (R05590, EC 3.5.1.4). Catalysed by amidase: KMZ68_06555, KMZ68_08995, KMZ68_09380, KMZ68_09835, KMZ68_23965.
* 3-O-Methylgallate => 2-Pyrone-4,6-dicarboxylate. 3-O-Methylgallate + Oxygen <=> 2-Pyrone-4,6-dicarboxylate + Methanol (R04280, EC 1.13.11.8). Catalysed by protocatechuate 4,5-dioxygenase, alpha chain: KMZ68_25395, ligA; protocatechuate 4,5-dioxygenase, beta chain: KMZ68_25430.
* Gallate => (1E)-4-Oxobut-1-ene-1,2,4-tricarboxylate. Gallate + Oxygen <=> (1E)-4-Oxobut-1-ene-1,2,4-tricarboxylate (R09565, EC 1.13.11.8). Catalysed by protocatechuate 4,5-dioxygenase, alpha chain: KMZ68_25395, ligA; protocatechuate 4,5-dioxygenase, beta chain: KMZ68_25430.
* 3-O-Methylgallate => 4-Carboxy-2-hydroxy-6-methoxy-6-oxohexa-2,4-dienoate. 3-O-Methylgallate + Oxygen <=> 4-Carboxy-2-hydroxy-6-methoxy-6-oxohexa-2,4-dienoate (R09272, EC 1.13.11.8). Catalysed by protocatechuate 4,5-dioxygenase, alpha chain: KMZ68_25395, ligA; protocatechuate 4,5-dioxygenase, beta chain: KMZ68_25430.
